# development > unspecified;DNA > unspecified;DNA

Organism: Chlamydomonas reinhardtii
Source: MapMan bin assignment (MapMan 3, JGI v5.5)

development > unspecified;DNA > unspecified;DNA > synthesis/chromatin structure (1):
CHLRE_09g414050v5

Parent bin: development > unspecified;DNA
Child terms with annotated genes: development > unspecified;DNA > unspecified;DNA > synthesis/chromatin structure (1)
